Carnitine biosynthesis in Ciona intestinalis

Class: Amine and polyamine biosynthesis. Proteins placed by automatic annotation (unreviewed entries).

Other members. Genes: LOC100177042 (F6V8N0), ENSCING00000014457.2 (F6YAT7), ENSCING00000023897.1 (H2Y092)
